# Cytoskeleton organisation > microtubular network > microtubule Tubulin heterodimer formation > Augmin gamma-Tubulin Ring Complex recruiting complex > component AUG4

Organism: Sorghum bicolor
Source: MapMan bin assignment (PLAZA 5.0)

Genes assigned to this bin (1):
- LOC8085217 (AUGMIN subunit 4)

Identifier: 20.1.2.2.4
Parent bin: Cytoskeleton organisation > microtubular network > microtubule Tubulin heterodimer formation > Augmin gamma-Tubulin Ring Complex recruiting complex
